Organism: Glycine soja

Inferred computationally, by protein orthology, from the curated rice pathway; names of forms and residue numbers follow that pathway's proteins.

Steps in order:

Step 1: aspartate kinase
Inputs: L-Asp + ATP
Outputs: L-aspartyl-4-phosphate + ADP
Compartment: cytosol
Catalyst: aspartate kinase, aspartate kinase activity (EC 2.7.2.4)
Where:
  L-Asp = L-aspartate(1-)
  L-aspartyl-4-phosphate = 4-phospho-L-aspartic acid
  aspartate kinase = any of Homologues of aspartokinase (LOC_OS03G63330.1), Homologues of bifunctional aspartokinase/homoserine dehydrogenase (LOC_OS08G25390.1)
  Homologues of aspartokinase (LOC_OS03G63330.1) = any of LOC114382989, LOC114388937, LOC114400755, LOC114390721
  Homologues of bifunctional aspartokinase/homoserine dehydrogenase (LOC_OS08G25390.1) = any of LOC114412867, LOC114421642
Followed by: step 2
Leads on, in another pathway, to: aspartate-semialdehyde dehydrogenase plastidic

Step 2: aspartate-semialdehyde dehydrogenase
Inputs: L-aspartyl-4-phosphate + NADPH + H+
Outputs: L-aspartate-semialdehyde + NADP+ + Pi
Compartment: cytosol
Catalyst: aspartate-semialdehyde dehydrogenase, aspartate-semialdehyde dehydrogenase (NADP+) activity (EC 1.2.1.11)
Where:
  L-aspartate-semialdehyde = L-aspartic 4-semialdehyde
  aspartate-semialdehyde dehydrogenase = any of Homologues of semialdehyde dehydrogenase (LOC_OS03G42110.1), Homologues of semialdehyde dehydrogenase (LOC_OS03G55280.1)
  Homologues of semialdehyde dehydrogenase (LOC_OS03G42110.1) = any of LOC114419390, LOC114401577
  Homologues of semialdehyde dehydrogenase (LOC_OS03G55280.1) = any of LOC114413679, LOC114421231
Followed by: step 3
Leads on, in another pathway, to: dihydrodipicolinate synthase

Step 3: homoserine dehydrogenase
Inputs: L-aspartate-semialdehyde + H+ + NAD(P)H
Outputs: homoserine + NAD(P)+
Compartment: cytosol
Catalyst: homoserine dehydrogenase, homoserine dehydrogenase activity (EC 1.1.1.3)
Where:
  NAD(P)H = any of NADH, NADPH
  homoserine = L-homoserine
  NAD(P)+ = any of NAD+, NADP+
  homoserine dehydrogenase = any of LOC114403822, Homologues of bifunctional aspartokinase/homoserine dehydrogenase (LOC_OS08G25390.1)
Leads on, in another pathway, to: homoserine kinase

Genes (11): LOC114382989, LOC114388937, LOC114390721, LOC114400755, LOC114401577, LOC114403822, LOC114412867, LOC114413679, LOC114419390, LOC114421231, LOC114421642

Name of the pathway: Homoserine biosynthesis
Plant Reactome R-GSO-1119295; GO: L-homoserine biosynthetic process (GO:0009090)

Part of: Amino acid biosynthesis